L-methionine biosynthesis via de novo pathway in Streptomyces davaonensis JCM 4913

Class: Amino-acid biosynthesis. Proteins placed by automatic annotation (unreviewed entries).

Sub-pathway: L-homoserine from L-aspartate
Step 1 of 3: aspartate kinase (EC 2.7.2.4). Genes: ask (BN159_4176, K4R648)
  L-aspartate + ATP = 4-phospho-L-aspartate + ADP [RHEA:23776]
Step 2 of 3: aspartate-semialdehyde dehydrogenase (EC 1.2.1.11). Genes: asd1 (BN159_4175, K4R768), asd3 (BN159_5639, K4R9I7)
  L-aspartate 4-semialdehyde + phosphate + NADP(+) = 4-phospho-L-aspartate + NADPH + H(+) [RHEA:24284]
Step 3 of 3: homoserine dehydrogenase (EC 1.1.1.3). Genes: hom (BN159_3058, K4R2T2)
  L-homoserine + NAD(+) = L-aspartate 4-semialdehyde + NADH + H(+) [RHEA:15757]
  L-homoserine + NADP(+) = L-aspartate 4-semialdehyde + NADPH + H(+) [RHEA:15761]

Sub-pathway: L-methionine from L-homocysteine (MetE route)
Step 1 of 1: 5-methyltetrahydropteroyltriglutamate--homocysteine S-methyltransferase (EC 2.1.1.14). Genes: metE (BN159_0720, K4QXJ5)
  5-methyltetrahydropteroyltri-L-glutamate + L-homocysteine = tetrahydropteroyltri-L-glutamate + L-methionine [RHEA:21196]

Sub-pathway: L-methionine from L-homocysteine (MetH route)
Step 1 of 1: methionine synthase (EC 2.1.1.13). Genes: metH (BN159_6925, K4RE87)
  (6S)-5-methyl-5,6,7,8-tetrahydrofolate + L-homocysteine = (6S)-5,6,7,8-tetrahydrofolate + L-methionine [RHEA:11172]
